MapMan bin: Protein homeostasis > protein quality control > ER Quality Control (ERQC) machinery > calnexin/calreticulin chaperone system > alpha-1,2 exomannosidase (MNL)
Species: Triticum turgidum
Database: MapMan bin assignment (PLAZA 5.0)
Identifier: 19.1.1.1.4
Parent bin: Protein homeostasis > protein quality control > ER Quality Control (ERQC) machinery > calnexin/calreticulin chaperone system

Genes assigned to this bin (4):
TRITD6Bv1G181630 TRITD3Av1G197940 TRITD6Av1G190720 TRITD3Bv1G181310
